KDO(2)-lipid A biosynthesis in Halarcobacter mediterraneus

Class: Glycolipid biosynthesis. Proteins placed by automatic annotation (unreviewed entries).

Other members. Genes: acpP (CP965_05880, A0A4Q1AZV4)
